Pathway: Riboflavin metabolism - Microcaecilia unicolor
KEGG pathway muo00740
Organism: Microcaecilia unicolor (Eukaryotes > Animals > Amphibians > Gymnophiona)
Derived from the reference map by orthology, which does not show that the pathway is active here.
Class: Metabolism > Metabolism of cofactors and vitamins

Reactions
  Riboflavin => FMN. ATP + Riboflavin <=> ADP + FMN (R00549, EC 2.7.1.26). Catalysed by riboflavin kinase: RFK (115463321).
  FMN => FAD. ATP + FMN <=> Diphosphate + FAD (R00161, EC 2.7.7.2). Catalysed by FAD synthetase: FLAD1 (115458063).
  FMN => Riboflavin. FMN + H2O <=> Riboflavin + Orthophosphate (R00548, EC 3.1.3.2). Catalysed by tartrate-resistant acid phosphatase type 5: ACP5 (115466029); low molecular weight phosphotyrosine protein phosphatase: 115464799, 115467181; lysosomal acid phosphatase: ACP2 (115468846).
  Riboflavin => Reduced riboflavin. Reduced riboflavin + NADP+ <=> Riboflavin + NADPH + H+ (R05707, EC 1.5.1.30). Catalysed by biliverdin reductase / flavin reductase: BLVRB (115480591).
  FAD => FMN. FAD + H2O <=> AMP + FMN (R00160, EC 3.6.1.9). Catalysed by ectonucleotide pyrophosphatase/phosphodiesterase family member 1/3: ENPP3 (115465809), ENPP1 (115465810).
  FAD => FADH2. FAD + NADPH + H+ <=> FADH2 + NADP+ (R09520, EC 1.5.1.30). Catalysed by biliverdin reductase / flavin reductase: BLVRB.
